Carbohydrate-active enzymes of one genome, by CAZy family (locus or protein name [GenBank protein]).
Glycoside Hydrolases (GH) in 64 proteins; GlycosylTransferases (GT) in 52 proteins; Carbohydrate Esterases (CE) in 6 proteins; Carbohydrate-Binding Modules (CBM) in 12 proteins

GH1
  KAM546c_13640 [BDS20103.1]
  KAM546c_35930 [BDS22332.1]
  KAM546c_29520 [BDS21691.1]
  KAM546c_34130 [BDS22152.1]
  KAM546c_31990 [BDS21938.1]
GH2
  KAM546c_10410 (LacZ) [BDS19780.1]
  KAM546c_21700 [BDS20909.1]
GH3
  KAM546c_16840 (NagZ) [BDS20423.1]
  KAM546c_18790 [BDS20618.1]
  KAM546c_29440 [BDS21683.1]
GH4
  KAM546c_18420 [BDS20581.1]
  KAM546c_00150 [BDS18754.1]
  KAM546c_32500 [BDS21989.1]
GH8
  KAM546c_42020 [BDS22941.1]
  KAM546c_42310 [BDS22970.1]
GH13
  KAM546c_21920 (fragment) [BDS20931.1]
  KAM546c_21900 [BDS20929.1]
  KAM546c_05030 [BDS19242.1]
  KAM546c_01350 [BDS18874.1]
  KAM546c_23440 [BDS21083.1]
  KAM546c_25080 [BDS21247.1]
  KAM546c_27750 [BDS21514.1]
GH18
  KAM546c_18090 [BDS20548.1]
GH18+CBM5+CBM5
  KAM546c_14310 (fragment) [BDS20170.1]
GH19
  KAM546c_17620 [BDS20501.1]
GH19+CBM73
  KAM546c_14330 [BDS20172.1]
GH20
  KAM546c_05070 [BDS19246.1]
GH23
  KAM546c_14320 [BDS20171.1]
  KAM546c_09350 [BDS19674.1]
  KAM546c_20220 [BDS20761.1]
  KAM546c_06270 [BDS19366.1]
  KAM546c_32770 (MltF) [BDS22016.1]
  KAM546c_36430 (MltC) [BDS22382.1]
  KAM546c_26220 (EmtA) [BDS21361.1]
GH23+CBM50+CBM50
  KAM546c_08410 [BDS19580.1]
GH24
  KAM546c_19980 [BDS20737.1]
  KAM546c_09150 [BDS19654.1]
  KAM546c_22760 [BDS21015.1]
  KAM546c_42150 (fragment) [BDS22954.1]
GH31
  KAM546c_13690 [BDS20108.1]
  KAM546c_00570 [BDS18796.1]
  KAM546c_43840 (fragment) [BDS23123.1]
  KAM546c_43830 (fragment) [BDS23122.1]
GH32
  KAM546c_21540 [BDS20893.1]
  KAM546c_29240 [BDS21663.1]
GH36
  KAM546c_43530 [BDS23092.1]
GH37
  KAM546c_42180 (TreF) [BDS22957.1]
GH38
  KAM546c_12720 [BDS20011.1]
GH43
  KAM546c_07260 [BDS19465.1]
GH43+CBM91
  KAM546c_05230 [BDS19262.1]
GH73
  KAM546c_16570 (FlgJ) [BDS20396.1]
GH77
  KAM546c_41370 [BDS22876.1]
GH102
  KAM546c_35210 [BDS22260.1]
GH103
  KAM546c_33950 [BDS22134.1]
GH186
  KAM546c_16270 (MdoG) [BDS20366.1]
  KAM546c_23310 (MdoD) [BDS21070.1]
GHnc
  KAM546c_01360 [BDS18875.1]
  KAM546c_00210 [BDS18760.1]
  KAM546c_16750 [BDS20414.1]
GT2
  KAM546c_16280 (MdoH) [BDS20367.1]
  KAM546c_00800 [BDS18819.1]
  KAM546c_00940 [BDS18833.1]
  KAM546c_00840 [BDS18823.1]
  KAM546c_21760 (fragment) [BDS20915.1]
  KAM546c_37120 (PgaC) [BDS22451.1]
  KAM546c_42000 [BDS22939.1]
  KAM546c_28920 (WcaA) [BDS21631.1]
  KAM546c_28860 (WcaE) [BDS21625.1]
GT4
  KAM546c_03680 [BDS19107.1]
  KAM546c_03730 (fragment) [BDS19112.1]
  KAM546c_03850 [BDS19124.1]
  KAM546c_03820 (fragment) [BDS19121.1]
  KAM546c_00860 [BDS18825.1]
  KAM546c_03670 (Rfag_1) [BDS19106.1]
  KAM546c_03700 [BDS19109.1]
  KAM546c_03720 [BDS19111.1]
  KAM546c_00870 [BDS18826.1]
  KAM546c_03710 [BDS19110.1]
  KAM546c_28630 [BDS21602.1]
  KAM546c_28750 (WcaL) [BDS21614.1]
  KAM546c_36750 [BDS22414.1]
  KAM546c_36720 [BDS22411.1]
  KAM546c_36800 [BDS22419.1]
  KAM546c_36690 [BDS22408.1]
  KAM546c_36760 [BDS22415.1]
  KAM546c_36780 [BDS22417.1]
  KAM546c_28810 (WcaI) [BDS21620.1]
  KAM546c_36730 [BDS22412.1]
  KAM546c_36810 (Rfag_2) [BDS22420.1]
  KAM546c_36770 [BDS22416.1]
GT5
  KAM546c_41450 (GlgA) [BDS22884.1]
GT9
  KAM546c_00890 (RfaC) [BDS18828.1]
  KAM546c_00900 [BDS18829.1]
  KAM546c_00880 [BDS18827.1]
GT19
  KAM546c_08170 (LpxB) [BDS19556.1]
GT20
  KAM546c_27390 (OtsA) [BDS21478.1]
GT26
  KAM546c_42790 (WecG) [BDS23018.1]
GT28
  KAM546c_07060 (MurG) [BDS19445.1]
GT30
  KAM546c_00810 [BDS18820.1]
GT35
  KAM546c_41440 [BDS22883.1]
  KAM546c_41380 [BDS22877.1]
GT51
  KAM546c_07860 [BDS19525.1]
  KAM546c_41180 [BDS22857.1]
  KAM546c_32470 [BDS21986.1]
  KAM546c_39510 (MtgA) [BDS22690.1]
GT56
  KAM546c_42810 (WecF) [BDS23020.1]
GT119
  KAM546c_07050 (FtsW) [BDS19444.1]
  KAM546c_12120 [BDS19951.1]
GT120
  KAM546c_42800 (WzyE) [BDS23019.1]
GTnc
  KAM546c_28900 [BDS21629.1]
  KAM546c_28640 [BDS21603.1]
CE4
  KAM546c_15730 [BDS20312.1]
CE4+GH153
  KAM546c_37110 (PgaB) [BDS22450.1]
CE8
  KAM546c_13020 [BDS20041.1]
CE9
  KAM546c_12350 [BDS19974.1]
CE11
  KAM546c_07120 (LpxC) [BDS19451.1]
CEnc
  KAM546c_18430 (ChbG) [BDS20582.1]
CBM34+GH13
  KAM546c_09780 [BDS19717.1]
CBM48
  KAM546c_21910 [BDS20930.1]
CBM48+GH13
  KAM546c_21890 [BDS20928.1]
  KAM546c_41470 (GlgX) [BDS22886.1]
  KAM546c_41480 (GlgB) [BDS22887.1]
CBM50
  KAM546c_26900 [BDS21429.1]
  KAM546c_35800 [BDS22319.1]
  KAM546c_34710 [BDS22210.1]

Name of this entry: Enterobacter roggenkampii KAM546.